# Glutathione metabolism - Pseudomonas soli
KEGG pathway pmos00480
Organism: Pseudomonas soli (Prokaryotes > Bacteria > other Gammaproteobacteria > Pseudomonas)
Derived from the reference map by orthology, which does not show that the pathway is active here.
Only part of this genome's gene assignments is listed here.
Class: Metabolism > Metabolism of other amino acids

## Reactions
5-Oxoproline => L-Glutamate. ATP + 5-Oxoproline + 2 H2O <=> ADP + Orthophosphate + L-Glutamate (R00251, EC 3.5.2.9). Catalysed by 5-oxoprolinase (ATP-hydrolysing) subunit B: O165_002190.
Glutathione => Glutathione disulfide. Hydrogen peroxide + 2 Glutathione <=> Glutathione disulfide + 2 H2O (R00274, EC 1.11.1.9). Catalysed by glutathione peroxidase: O165_016250, O165_018725.
Cys-Gly => Glycine + L-Cysteine. Cys-Gly + H2O <=> L-Cysteine + Glycine (R00899, EC 3.4.11.1, 3.4.11.2). Catalysed by leucyl aminopeptidase: O165_018020; aminopeptidase N: pepN (O165_014960).
RX + Glutathione => R-S-Glutathione. RX + Glutathione <=> Halide + R-S-Glutathione (R03522, EC 2.5.1.18). Catalysed by glutathione S-transferase: O165_002810, O165_003595, O165_011500, O165_012455, O165_014930, O165_016555, O165_022430, O165_028655.
R-S-Cysteinylglycine => S-Substituted L-cysteine + Glycine. R-S-Cysteinylglycine + H2O <=> S-Substituted L-cysteine + Glycine (R04951, EC 3.4.11.1, 3.4.11.2). Catalysed by leucyl aminopeptidase: O165_018020; aminopeptidase N: pepN.
NADP+ => NADPH. Isocitrate + NADP+ <=> 2-Oxoglutarate + CO2 + NADPH + H+ (R00267, EC 1.1.1.42). Catalysed by isocitrate dehydrogenase: O165_006070.
NADP+ => NADPH. beta-D-Glucose 6-phosphate + NADP+ <=> D-Glucono-1,5-lactone 6-phosphate + NADPH + H+ (R02736, EC 1.1.1.363, 1.1.1.49). Catalysed by glucose-6-phosphate 1-dehydrogenase: O165_005135.
L-Ornithine => Putrescine. L-Ornithine <=> Putrescine + CO2 (R00670, EC 4.1.1.17). Catalysed by ornithine decarboxylase: O165_018280.
